Organism: Thryothorus ludovicianus. Proteins placed by automatic annotation (unreviewed entries).

Sub-pathway: sn-glycerol 3-phosphate from glycerol
Step 1 of 1: glycerol kinase (EC 2.7.1.30). Genes: Gk_1 (THRLUD_R10119, A0A7K7Z3M2)
  glycerol + ATP = sn-glycerol 3-phosphate + ADP + H(+) [RHEA:21644]

Not placed at a step:
Other members. Genes: Gk_0 (THRLUD_R14557, A0A7K7YR78)

Pathway: glycerol degradation via glycerol kinase pathway (polyol metabolism) in Thryothorus ludovicianus.
